Organism: Nonomuraea diastatica. Proteins placed by automatic annotation (unreviewed entries).

Other members. Genes: E1294_35080 (A0A4R4WDE6), E1294_35070 (A0A4R4WI59)

Pathway: protein glycosylation (protein modification) in Nonomuraea diastatica.
